Organism: Arenimonas malthae CC-JY-1. Proteins placed by automatic annotation (unreviewed entries).

Sub-pathway: AMP from IMP
Step 1 of 2: adenylosuccinate synthase (EC 6.3.4.4). Genes: purA (N790_11985, A0A091AS87)
  IMP + L-aspartate + GTP = N(6)-(1,2-dicarboxyethyl)-AMP + GDP + phosphate + 2 H(+) [RHEA:15753]
Step 2 of 2: adenylosuccinate lyase (EC 4.3.2.2). Genes: N790_04865 (A0A091BI32)
  N(6)-(1,2-dicarboxyethyl)-AMP = fumarate + AMP [RHEA:16853]
  (2S)-2-[5-amino-1-(5-phospho-beta-D-ribosyl)imidazole-4-carboxamido]succinate = 5-amino-1-(5-phospho-beta-D-ribosyl)imidazole-4-carboxamide + fumarate [RHEA:23920]

Pathway: AMP biosynthesis via de novo pathway (purine metabolism) in Arenimonas malthae CC-JY-1.
